A KEGG organism pathway
Organism: Aliivibrio fischeri MJ11 (Prokaryotes > Bacteria > other Gammaproteobacteria > Aliivibrio)
Derived from the reference map by orthology, which does not show that the pathway is active here.

[Reaction sequence 1 (genes listed for only part of it)]
1. GTP => Formamidopyrimidine nucleoside triphosphate. GTP + H2O <=> Formamidopyrimidine nucleoside triphosphate (R00428, EC 3.5.4.16). Catalysed by GTP cyclohydrolase IA: folE (VFMJ11_1717).
2. Formamidopyrimidine nucleoside triphosphate => 2,5-Diaminopyrimidine nucleoside triphosphate. Formamidopyrimidine nucleoside triphosphate + H2O <=> 2,5-Diaminopyrimidine nucleoside triphosphate + Formate (R05046, EC 3.5.4.16). Catalysed by GTP cyclohydrolase IA: folE.
3. 2,5-Diaminopyrimidine nucleoside triphosphate <=> 2,5-Diamino-6-(5'-triphosphoryl-3',4'-trihydroxy-2'-oxopentyl)-amino-4-oxopyrimidine (R05048, EC 3.5.4.16). Catalysed by GTP cyclohydrolase IA: folE.
4. 2,5-Diamino-6-(5'-triphosphoryl-3',4'-trihydroxy-2'-oxopentyl)-amino-4-oxopyrimidine => 7,8-Dihydroneopterin 3'-triphosphate. 7,8-Dihydroneopterin 3'-triphosphate + H2O <=> 2,5-Diamino-6-(5'-triphosphoryl-3',4'-trihydroxy-2'-oxopentyl)-amino-4-oxopyrimidine (R04639, EC 3.5.4.16). Catalysed by GTP cyclohydrolase IA: folE.
5. 7,8-Dihydroneopterin 3'-triphosphate => Dihydroneopterin phosphate. 7,8-Dihydroneopterin 3'-triphosphate + H2O <=> Dihydroneopterin phosphate + Diphosphate (R04638, EC 3.6.1.67). Catalysed by dihydroneopterin triphosphate diphosphatase: VFMJ11_1429.
6. Dihydroneopterin phosphate => 7,8-Dihydroneopterin. Reaction R04621. No gene is listed for this step.
7. 7,8-Dihydroneopterin => 6-(Hydroxymethyl)-7,8-dihydropterin. 7,8-Dihydroneopterin <=> Glycolaldehyde + 6-(Hydroxymethyl)-7,8-dihydropterin (R03504, EC 4.1.2.25). Catalysed by 7,8-dihydroneopterin aldolase/epimerase/oxygenase: folB (VFMJ11_2358).
8. 6-(Hydroxymethyl)-7,8-dihydropterin => 6-Hydroxymethyl-7,8-dihydropterin diphosphate. ATP + 6-(Hydroxymethyl)-7,8-dihydropterin <=> AMP + 6-Hydroxymethyl-7,8-dihydropterin diphosphate (R03503, EC 2.7.6.3). Catalysed by 2-amino-4-hydroxy-6-hydroxymethyldihydropteridine diphosphokinase: folK_1 (VFMJ11_2282), folK_2 (VFMJ11_2357).
9. From the product of step 7: 6-(Hydroxymethyl)-7,8-dihydropterin => Dihydropteroate. 6-(Hydroxymethyl)-7,8-dihydropterin + 4-Aminobenzoate <=> Dihydropteroate + H2O (R03066, EC 2.5.1.15). Catalysed by dihydropteroate synthase: folP (VFMJ11_0480).
10. From the product of step 8: 6-Hydroxymethyl-7,8-dihydropterin diphosphate => Dihydropteroate. 6-Hydroxymethyl-7,8-dihydropterin diphosphate + 4-Aminobenzoate <=> Diphosphate + Dihydropteroate (R03067, EC 2.5.1.15). Catalysed by dihydropteroate synthase: folP.
11. Dihydropteroate => Dihydrofolate. ATP + Dihydropteroate + L-Glutamate <=> ADP + Orthophosphate + Dihydrofolate (R02237, EC 6.3.2.12, 6.3.2.17). Catalysed by dihydrofolate synthase / folylpolyglutamate synthase: VFMJ11_1819.
12. Dihydrofolate <=> Tetrahydrofolate. Tetrahydrofolate + NAD+ <=> Dihydrofolate + NADH + H+ (R00936, EC 1.5.1.3). Catalysed by dihydrofolate reductase: folA (VFMJ11_0272). Alternatively: Tetrahydrofolate + NADP+ <=> Dihydrofolate + NADPH + H+ (R00939, EC 1.5.1.3). Catalysed by dihydrofolate reductase: folA.

[Reaction sequence 2]
1. GTP => Formamidopyrimidine nucleoside triphosphate. Reaction R00428 (folE), as in step 1 of reaction sequence 1.
2. Formamidopyrimidine nucleoside triphosphate => 2,5-Diaminopyrimidine nucleoside triphosphate. Reaction R05046 (folE), as in step 2 of reaction sequence 1.
3. 2,5-Diaminopyrimidine nucleoside triphosphate => 2,5-Diamino-6-(5'-triphosphoryl-3',4'-trihydroxy-2'-oxopentyl)-amino-4-oxopyrimidine. Reaction R05048 (folE), as in step 3 of reaction sequence 1.
4. 2,5-Diamino-6-(5'-triphosphoryl-3',4'-trihydroxy-2'-oxopentyl)-amino-4-oxopyrimidine => 7,8-Dihydroneopterin 3'-triphosphate. Reaction R04639 (folE), as in step 4 of reaction sequence 1.
5. 7,8-Dihydroneopterin 3'-triphosphate => 6-Carboxy-5,6,7,8-tetrahydropterin. 7,8-Dihydroneopterin 3'-triphosphate + H2O <=> 6-Carboxy-5,6,7,8-tetrahydropterin + Acetaldehyde + Triphosphate (R09959, EC 4.1.2.50). Catalysed by 6-pyruvoyltetrahydropterin/6-carboxytetrahydropterin synthase: queD (VFMJ11_1240).
6. 6-Carboxy-5,6,7,8-tetrahydropterin => 7-Carboxy-7-carbaguanine. 6-Carboxy-5,6,7,8-tetrahydropterin <=> 7-Carboxy-7-carbaguanine + Ammonia (R10002, EC 4.3.99.3). Catalysed by 7-carboxy-7-deazaguanine synthase: VFMJ11_A0542.
7. 7-Carboxy-7-carbaguanine => 7-Cyano-7-carbaguanine. 2 ATP + Ammonia + 7-Carboxy-7-carbaguanine <=> 2 AMP + 2 Diphosphate + 7-Cyano-7-carbaguanine (R09978, EC 6.3.4.20). Catalysed by 7-cyano-7-deazaguanine synthase: VFMJ11_1683.
8. 7-Cyano-7-carbaguanine => 7-Aminomethyl-7-carbaguanine. 7-Aminomethyl-7-carbaguanine + 2 NADP+ <=> 7-Cyano-7-carbaguanine + 2 NADPH + 2 H+ (R07605, EC 1.7.1.13). Catalysed by 7-cyano-7-deazaguanine reductase: queF (VFMJ11_0612).

[Reaction sequence 3]
1. GTP => (8S)-3',8-Cyclo-7,8-dihydroguanosine 5'-triphosphate. GTP + S-Adenosyl-L-methionine + Reduced acceptor <=> (8S)-3',8-Cyclo-7,8-dihydroguanosine 5'-triphosphate + 5'-Deoxyadenosine + L-Methionine + Acceptor (R09394, EC 4.1.99.22). Catalysed by GTP 3',8-cyclase: moaA (VFMJ11_0981).
2. (8S)-3',8-Cyclo-7,8-dihydroguanosine 5'-triphosphate => Precursor Z. (8S)-3',8-Cyclo-7,8-dihydroguanosine 5'-triphosphate + H2O <=> Precursor Z + Diphosphate (R11372, EC 4.6.1.17). Catalysed by cyclic pyranopterin monophosphate synthase: moaC (VFMJ11_0982).
3. Precursor Z => Molybdopterin. Precursor Z + 2 Thiocarboxy-[sulfur-carrier protein] <=> Molybdopterin + 2 Sulfur-carrier protein (R09395, EC 2.8.1.12). Catalysed by molybdopterin synthase catalytic subunit: moaE (VFMJ11_0984).
4. Molybdopterin => Adenylated molybdopterin. ATP + Molybdopterin <=> Diphosphate + Adenylated molybdopterin (R09726, EC 2.7.7.75). Catalysed by molybdopterin adenylyltransferase: VFMJ11_A0578.
5. Adenylated molybdopterin => Molybdoenzyme molybdenum cofactor. Adenylated molybdopterin + Molybdate <=> Molybdoenzyme molybdenum cofactor + AMP + H2O (R09735, EC 2.10.1.1). Catalysed by molybdopterin molybdotransferase: VFMJ11_1490, VFMJ11_1718.

[Further reactions]
  GTP => 2,5-Diamino-6-(5-phospho-D-ribosylamino)pyrimidin-4(3H)-one. GTP + 4 H2O <=> Formate + 2,5-Diamino-6-(5-phospho-D-ribosylamino)pyrimidin-4(3H)-one + 2 Orthophosphate (R00425, EC 3.5.4.25). Catalysed by GTP cyclohydrolase II: VFMJ11_1267; 3,4-dihydroxy 2-butanone 4-phosphate synthase / GTP cyclohydrolase II: ribBA (VFMJ11_0722).
  7,8-Dihydroneopterin 3'-triphosphate => 6-Pyruvoyltetrahydropterin. 7,8-Dihydroneopterin 3'-triphosphate <=> 6-Pyruvoyltetrahydropterin + Triphosphate (R04286, EC 4.2.3.12). Catalysed by 6-pyruvoyltetrahydropterin/6-carboxytetrahydropterin synthase: queD.
  7,8-Dihydroneopterin => 7,8-Dihydroxanthopterin. 7,8-Dihydroneopterin + Oxygen <=> 7,8-Dihydroxanthopterin + Formate + Glycolaldehyde (R11037, EC 1.13.11.81). Catalysed by 7,8-dihydroneopterin aldolase/epimerase/oxygenase: folB.
  7,8-Dihydroneopterin <=> 7,8-Dihydromonapterin (R11073, EC 5.1.99.8). Catalysed by 7,8-dihydroneopterin aldolase/epimerase/oxygenase: folB.
  Dihydrofolate <=> Folate. Dihydrofolate + NAD+ <=> Folate + NADH + H+ (R02235, EC 1.5.1.3). Catalysed by dihydrofolate reductase: folA.
  Folate => Tetrahydrofolate. Tetrahydrofolate + 2 NAD+ <=> Folate + 2 NADH + 2 H+ (R00937, EC 1.5.1.3). Catalysed by dihydrofolate reductase: folA.
  Tetrahydrofolate <=> THF-L-glutamate. ATP + Tetrahydrofolate + L-Glutamate <=> ADP + Orthophosphate + THF-L-glutamate (R00942, EC 6.3.2.17). Catalysed by dihydrofolate synthase / folylpolyglutamate synthase: VFMJ11_1819.
  Folate => Tetrahydrofolate. Tetrahydrofolate + 2 NADP+ <=> Folate + 2 NADPH + 2 H+ (R00940, EC 1.5.1.3). Catalysed by dihydrofolate reductase: folA.
  Dihydrofolate <=> Folate. Dihydrofolate + NADP+ <=> Folate + NADPH + H+ (R02236, EC 1.5.1.3). Catalysed by dihydrofolate reductase: folA.
  7,8-Dihydrobiopterin => Tetrahydrobiopterin. Tetrahydrobiopterin + NADP+ <=> 7,8-Dihydrobiopterin + NADPH + H+ (R11765, EC 1.5.1.3). Catalysed by dihydrofolate reductase: folA.
  Molybdoenzyme molybdenum cofactor => Guanylyl molybdenum cofactor. Molybdoenzyme molybdenum cofactor + GTP <=> Guanylyl molybdenum cofactor + Diphosphate (R11581, EC 2.7.7.77). Catalysed by molybdenum cofactor guanylyltransferase: mobA (VFMJ11_1489).
  Chorismate => 4-Amino-4-deoxychorismate. Chorismate + L-Glutamine <=> 4-Amino-4-deoxychorismate + L-Glutamate (R01716, EC 2.6.1.85). Catalysed by para-aminobenzoate synthetase component II: VFMJ11_2397; para-aminobenzoate synthetase component I: pabB (VFMJ11_1255).
  4-Amino-4-deoxychorismate => 4-Aminobenzoate. 4-Amino-4-deoxychorismate <=> 4-Aminobenzoate + Pyruvate (R05553, EC 4.1.3.38). Catalysed by 4-amino-4-deoxychorismate lyase: pabC (VFMJ11_1864).
  THF-polyglutamate <=> THF-polyglutamate. ATP + THF-polyglutamate(n) + L-Glutamate <=> ADP + Orthophosphate + THF-polyglutamate(n+1) (R04241, EC 6.3.2.17). Catalysed by dihydrofolate synthase / folylpolyglutamate synthase: VFMJ11_1819.

[Compounds on the reference map, across all species]
GTP; Tetrahydrofolate; 5-Phospho-alpha-D-ribose 1-diphosphate; 4-Hydroxybenzoate; Chorismate; Glycolaldehyde; Dihydrobiopterin; Tetrahydrobiopterin; Dihydrofolate; Folate; 4-Aminobenzoate; Sepiapterin; Dihydropteroate; 5,6,7,8-Tetrahydromethanopterin; 6-(Hydroxymethyl)-7,8-dihydropterin; 2,5-Diamino-6-(5-phospho-D-ribosylamino)pyrimidin-4(3H)-one; Pyrimidodiazepine; 7,8-Dihydrobiopterin; THF-polyglutamate; 6-Pyruvoyltetrahydropterin; 6-Lactoyl-5,6,7,8-tetrahydropterin; 6-Hydroxymethyl-7,8-dihydropterin diphosphate; 7,8-Dihydroneopterin; 7,8-Dihydroneopterin 3'-triphosphate; Formamidopyrimidine nucleoside triphosphate; 2,5-Diaminopyrimidine nucleoside triphosphate; Molybdopterin; Dihydroneopterin phosphate; Neopterin; 7,8-Dihydromethanopterin; 2,5-Diamino-6-(5'-triphosphoryl-3',4'-trihydroxy-2'-oxopentyl)-amino-4-oxopyrimidine; Biopterin; THF-L-glutamate; 4-Amino-4-deoxychorismate; 4a-Hydroxytetrahydrobiopterin; 7-Cyano-7-carbaguanine; 7-Aminomethyl-7-carbaguanine; Molybdoenzyme molybdenum cofactor; Precursor Z; Tetrahydrosarcinapterin; Adenylated molybdopterin; Guanylyl molybdenum cofactor; 6-Carboxy-5,6,7,8-tetrahydropterin; 7-Carboxy-7-carbaguanine; L-threo-Tetrahydrobiopterin; 4-(beta-D-Ribofuranosyl)aniline 5'-phosphate; N-[(7,8-Dihydropterin-6-yl)methyl]-4-(beta-D-ribofuranosyl)aniline 5'-phosphate; 7,8-Dihydroneopterin 2'-phosphate; 7,8-Dihydroneopterin 2',3'-cyclic phosphate; 5,6,7,8-Tetrahydromonapterin; 7,8-Dihydromonapterin; 7,8-Dihydroxanthopterin; 7,8-Dihydromonapterin 3'-triphosphate; 4-(beta-D-Ribofuranosyl)phenol 5'-phosphate; (8S)-3',8-Cyclo-7,8-dihydroguanosine 5'-triphosphate; Cytidylyl molybdenum cofactor; Thio-molybdenum cofactor; 6-(1'-Hydroxy-2'-oxopropyl)-tetrahydropterin

Name of this pathway: Folate biosynthesis - Aliivibrio fischeri MJ11
KEGG pathway vfm00790
Class: Metabolism > Metabolism of cofactors and vitamins

[Modules complete in this genome]
  Tetrahydrofolate biosynthesis, GTP => THF (M00126)
  Molybdenum cofactor biosynthesis, GTP => molybdenum cofactor (M00880)
  PreQ1 biosynthesis, GTP => 7-Aminomethyl-7-deazaguanine (M00988)

[Related pathways]
  Purine metabolism; Benzoate degradation; Phenylalanine, tyrosine and tryptophan biosynthesis; One carbon pool by folate; Methane metabolism
